Organism: Rhizobium esperanzae. Proteins placed by automatic annotation (unreviewed entries).

Member: UDP-N-acetylglucosamine diphosphorylase (EC 2.7.7.23); glucosamine-1-phosphate N-acetyltransferase (EC 2.3.1.157). Genes: glmU (GGE15_000317, A0A7W6UGW6)
  N-acetyl-alpha-D-glucosamine 1-phosphate + UTP + H(+) = UDP-N-acetyl-alpha-D-glucosamine + diphosphate [RHEA:13509]
  alpha-D-glucosamine 1-phosphate + acetyl-CoA = N-acetyl-alpha-D-glucosamine 1-phosphate + CoA + H(+) [RHEA:13725]
Member: UDP-3-O-(3-hydroxymyristoyl)glucosamine N-acyltransferase (EC 2.3.1.191). Genes: lpxD (GGE15_000465, A0A7W6UFI0)
  a UDP-3-O-[(3R)-3-hydroxyacyl]-alpha-D-glucosamine + a (3R)-hydroxyacyl-[ACP] = a UDP-2-N,3-O-bis[(3R)-3-hydroxyacyl]-alpha-D-glucosamine + holo-[ACP] + H(+) [RHEA:53836]

Pathway: LPS lipid A biosynthesis (bacterial outer membrane biogenesis) in Rhizobium esperanzae.
